CTP biosynthesis via de novo pathway in Sinobacterium caligoides

Class: Pyrimidine metabolism. Proteins placed by automatic annotation (unreviewed entries).

Sub-pathway: UDP from UMP (UMPK route)
Step 1 of 1: UMP kinase (EC 2.7.4.22). Genes: pyrH (EDC56_1469, A0A3N2DNZ7)
  UMP + ATP = UDP + ADP [RHEA:24400]

Sub-pathway: CTP from UDP
Step 2 of 2: CTP synthase (glutamine hydrolyzing) (EC 6.3.4.2). Genes: pyrG (EDC56_1453, A0A3N2DML6)
  UTP + L-glutamine + ATP + H2O = CTP + L-glutamate + ADP + phosphate + 2 H(+) [RHEA:26426]
  UTP + NH4(+) + ATP = CTP + ADP + phosphate + 2 H(+) [RHEA:16597]
  L-glutamine + H2O = L-glutamate + NH4(+) [RHEA:15889]
